Pathway: Glycine, serine and threonine metabolism - Micromonospora sagamiensis
KEGG pathway msag00260
Organism: Micromonospora sagamiensis (Prokaryotes > Bacteria > Actinomycetota > Micromonospora)
Genes are placed on KEGG's reference pathway by orthology. The organism may not use every step.
Class: Metabolism > Amino acid metabolism

Serine is derived from 3-phospho-D-glycerate, an intermediate of glycolysis, and glycine is derived from serine. Threonine is an essential amino acid, which animals cannot synthesize. In bacteria and plants, threonine is derived from aspartate.

Threonine biosynthesis, aspartate => homoserine => threonine (module M00018, complete in this genome):
(1) L-Aspartate => 4-Phospho-L-aspartate. ATP + L-Aspartate <=> ADP + 4-Phospho-L-aspartate (R00480, EC 2.7.2.4). Catalysed by aspartate kinase: GCM10017556_11910, GCM10017556_22070.
(2) 4-Phospho-L-aspartate => L-Aspartate 4-semialdehyde. L-Aspartate 4-semialdehyde + Orthophosphate + NADP+ <=> 4-Phospho-L-aspartate + NADPH + H+ (R02291, EC 1.2.1.11). Catalysed by aspartate-semialdehyde dehydrogenase: asd (GCM10017556_12860), asd (GCM10017556_22060).
(3) L-Aspartate 4-semialdehyde <=> L-Homoserine. L-Homoserine + NAD+ <=> L-Aspartate 4-semialdehyde + NADH + H+ (R01773, EC 1.1.1.3). Catalysed by homoserine dehydrogenase: GCM10017556_14020. Alternatively: L-Homoserine + NADP+ <=> L-Aspartate 4-semialdehyde + NADPH + H+ (R01775, EC 1.1.1.3). Catalysed by homoserine dehydrogenase: GCM10017556_14020.
(4) L-Homoserine => O-Phospho-L-homoserine. ATP + L-Homoserine <=> ADP + O-Phospho-L-homoserine (R01771, EC 2.7.1.39). Catalysed by homoserine kinase: thrB (GCM10017556_13980).
(5) O-Phospho-L-homoserine => L-Threonine. O-Phospho-L-homoserine + H2O <=> L-Threonine + Orthophosphate (R01466, EC 4.2.3.1). Catalysed by threonine synthase: GCM10017556_14010, GCM10017556_20080, GCM10017556_45350.

Glycine cleavage system (module M00621, complete in this genome):
(1) Glycine + Lipoylprotein <=> [Protein]-S8-aminomethyldihydrolipoyllysine + CO2 (R03425, EC 1.4.4.2). Catalysed by glycine cleavage system P protein (glycine dehydrogenase): gcvP (GCM10017556_55320).
(2) [Protein]-S8-aminomethyldihydrolipoyllysine + Tetrahydrofolate <=> Dihydrolipoylprotein + 5,10-Methylenetetrahydrofolate + Ammonia (R04125, EC 2.1.2.10). Catalysed by glycine cleavage system T protein (aminomethyltransferase): gcvT (GCM10017556_08200).
(3) Dihydrolipoylprotein => Lipoylprotein. Dihydrolipoylprotein + NAD+ <=> Lipoylprotein + NADH + H+ (R03815, EC 1.8.1.4). Catalysed by dihydrolipoyl dehydrogenase: pdhD (GCM10017556_08230).
(4) From the substrate of step 2: Glycine + Tetrahydrofolate => Ammonia + 5,10-Methylenetetrahydrofolate. Glycine + Tetrahydrofolate + NAD+ <=> 5,10-Methylenetetrahydrofolate + Ammonia + CO2 + NADH + H+ (R01221, EC 1.4.1.27). Catalysed by glycine cleavage system P protein (glycine dehydrogenase): gcvP; dihydrolipoyl dehydrogenase: pdhD; glycine cleavage system T protein (aminomethyltransferase): gcvT; glycine cleavage system H protein: gcvH (GCM10017556_55410).

Cysteine biosynthesis, homocysteine + serine => cysteine (module M00338, complete in this genome):
(1) L-Serine + L-Homocysteine => L-Cystathionine. L-Serine + L-Homocysteine <=> L-Cystathionine + H2O (R01290, EC 4.2.1.22). Catalysed by cystathionine beta-synthase: GCM10017556_34720.
(2) L-Cystathionine <=> L-Cysteine. L-Cystathionine + H2O <=> L-Cysteine + Ammonia + 2-Oxobutanoate (R01001, EC 4.4.1.1). Catalysed by cystathionine gamma-lyase: cysA (GCM10017556_39180).

Serine biosynthesis, glycerate-3P => serine (module M00020, partly present):
(1) 3-Phospho-D-glycerate <=> 3-Phosphonooxypyruvate. 3-Phospho-D-glycerate + NAD+ <=> 3-Phosphonooxypyruvate + NADH + H+ (R01513, EC 1.1.1.95). Catalysed by D-3-phosphoglycerate dehydrogenase / 2-oxoglutarate reductase: GCM10017556_04390, GCM10017556_38850.
(2) 3-Phosphonooxypyruvate <=> O-Phospho-L-serine. O-Phospho-L-serine + 2-Oxoglutarate <=> 3-Phosphonooxypyruvate + L-Glutamate (R04173, EC 2.6.1.52). Catalysed by phosphoserine aminotransferase: serC (GCM10017556_30840).
(3) O-Phospho-L-serine => L-Serine. Reaction R00582. No gene is listed for this step.

Further reactions:
Glycine <=> L-Serine. 5,10-Methylenetetrahydrofolate + Glycine + H2O <=> Tetrahydrofolate + L-Serine (R00945, EC 2.1.2.1). Catalysed by glycine hydroxymethyltransferase: glyA (GCM10017556_13860), GCM10017556_50610, glyA (GCM10017556_53960).
L-Serine => Pyruvate. L-Serine <=> Pyruvate + Ammonia (R00220, EC 4.3.1.17, 4.3.1.19). Catalysed by L-serine dehydratase: sdaA (GCM10017556_30960); threonine dehydratase: ilvA (GCM10017556_11380), ilvA (GCM10017556_28950), ilvA (GCM10017556_34850).
L-Threonine <=> Glycine. L-Threonine <=> Glycine + Acetaldehyde (R00751, EC 4.1.2.48). Catalysed by threonine aldolase: GCM10017556_07430.
Glycine => Glyoxylate. Glycine + H2O + Oxygen <=> Glyoxylate + Ammonia + Hydrogen peroxide (R00366, EC 1.4.3.3). Catalysed by D-amino-acid oxidase: GCM10017556_37480, GCM10017556_56640.
Glycine <=> L-2-Amino-3-oxobutanoic acid. Acetyl-CoA + Glycine <=> CoA + L-2-Amino-3-oxobutanoic acid (R00371, EC 2.3.1.29). Catalysed by glycine C-acetyltransferase: GCM10017556_31590.
Glycine <=> L-Allothreonine. L-Allothreonine <=> Glycine + Acetaldehyde (R06171, EC 4.1.2.48). Catalysed by threonine aldolase: GCM10017556_07430.
L-Threonine => 2-Oxobutanoate. L-Threonine <=> 2-Oxobutanoate + Ammonia (R00996, EC 4.3.1.19). Catalysed by threonine dehydratase: ilvA.
L-Serine => L-Cysteine. L-Serine + Hydrogen sulfide <=> L-Cysteine + H2O (R00891, EC 4.2.1.22). Catalysed by cystathionine beta-synthase: GCM10017556_34720.
L-Serine => Phosphatidylserine. CDP-diacylglycerol + L-Serine <=> CMP + Phosphatidylserine (R01800, EC 2.7.8.8). Catalysed by CDP-diacylglycerol---serine O-phosphatidyltransferase: GCM10017556_16680.
L-Serine => L-Tryptophan. L-Serine + Indoleglycerol phosphate <=> L-Tryptophan + D-Glyceraldehyde 3-phosphate + H2O (R02722, EC 4.2.1.20). Catalysed by tryptophan synthase alpha chain: trpA (GCM10017556_06490); tryptophan synthase beta chain: trpB (GCM10017556_06500).
D-Glycerate => 2-Phospho-D-glycerate. D-Glycerate + ATP <=> 2-Phospho-D-glycerate + ADP (R08572, EC 2.7.1.165). Catalysed by glycerate 2-kinase: glxK (GCM10017556_08030).
2-Phospho-D-glycerate <=> 3-Phospho-D-glycerate (R01518, EC 5.4.2.11). Catalysed by 2,3-bisphosphoglycerate-dependent phosphoglycerate mutase: gpmA (GCM10017556_19290).

Modules complete in this genome:
Cysteine biosynthesis, homocysteine + serine => cysteine (M00338)
Threonine biosynthesis, aspartate => homoserine => threonine (M00018)
Glycine cleavage system (M00621)
